Regulon: Tp_un0053_006 targets
Species: Thellungiella parvula
Database: PlantRegMap
Method: promoter scan with the factor's binding motif, no further support

Genes with the motif in their promoter (124):
Tp7g33130, Tp6g38850, Tp1g27630, Tp7g21080, Tp2g03050, Tp1g23840, Tp2g11010, Tp5g03760, Tp7g03590, Tp3g33940, Tp3g07900, Tp7g32440, Tp5g02510, Tp4g05870, Tp5g08420, Tp1g00630, Tp3g23690, Tp2g08020, Tp2g03430, Tp5g25950, Tp2g25340, Tp2g22820, Tp1g02790, Tp1g09970, Tp4g14320,
Tp2g23910, Tp5g16000, Tp5g05130, Tp7g31360, Tp1g25590, Tp5g00290, Tp7g07410, Tp3g02360, Tp7g31220, Tp4g22330, Tp4g08270, Tp6g20400, Tp6g29960, Tp1g12100, Tp5g12680, Tp1g41700, Tp7g32250, Tp7g20990, Tp2g14240, Tp2g19560, Tp6g24020, Tp4g16250, Tp3g21200, Tp7g31350, Tp3g05700,
Tp1g13130, Tp6g31110, Tp1g25820, Tp7g22310, Tp6g32640, Tp1g06520, Tp4g00990, Tp6g34350, Tp5g06440, Tp2g00010, Tp4g15380, Tp1g30670, Tp3g10650, Tp6g29420, Tp2g16980, Tp1g05990, Tp1g08650, Tp5g17230, Tp4g20320, Tp4g19910, Tp6g11980, Tp1g00690, Tp5g21070, Tp3g32580, Tp7g13360,
Tp7g17040, Tp1g17410, Tp7g29540, Tp3g17950, Tp6g19940, Tp6g41120, Tp1g01410, Tp2g19990, Tp3g09580, Tp6g00180, Tp1g10420, Tp3g29700, Tp6g17320, Tp5g08500, Tp6g13720, Tp4g21650, Tp5g21500, Tp5g35850, Tp5g01850, Tp6g01160, Tp3g16750, Tp1g28360, Tp6g10880, Tp5g10720, Tp6g12440,
Tp5g13250, Tp3g15560, Tp3g23610, Tp3g22990, Tp4g00170, Tp5g20920, Tp5g20750, Tp5g15960, Tp1g00940, Tp3g19070, Tp1g16820, Tp7g18600, Tp2g21330, Tp3g00240, Tp2g29920, Tp3g15990, Tp3g13100, Tp3g03440, Tp2g15960, Tp2g26210, Tp7g11130, Tp5g06830, Tp4g25610, Tp2g10060
